Organism: Oryza sativa ssp. japonica
Source: MapMan bin assignment (PLAZA 5.0)

Genes assigned to this bin (2):
- LOC4330767 (histidine--tRNA ligase, chloroplastic/mitochondrial)
- LOC4337830 (histidine--tRNA ligase, cytoplasmic-like)

MapMan bin: Protein biosynthesis > aminoacyl-tRNA synthetase activities > histidine-tRNA ligase
Identifier: 17.2.10
Parent bin: Protein biosynthesis > aminoacyl-tRNA synthetase activities
